Organism: Shimia thalassica. Proteins placed by automatic annotation (unreviewed entries).

Sub-pathway: heme A from heme O
Step 1 of 1: heme a synthase (EC 1.17.99.9). Genes: ctaA (PH7735_01607, A0A0P1I6P7)
  Fe(II)-heme o + 2 A + H2O = Fe(II)-heme a + 2 AH2 [RHEA:63388]

Pathway: heme A biosynthesis (porphyrin-containing compound metabolism) in Shimia thalassica.
